MapMan bin: Lipid metabolism
Species: Physcomitrium patens
Database: MapMan bin assignment (MapMan store resource 542)
Identifier: 5
Child terms with annotated genes: Lipid metabolism > fatty acid metabolism (195); Lipid metabolism > glycerolipid metabolism (172); Lipid metabolism > galactolipid and sulfolipid biosynthesis (15); Lipid metabolism > sphingolipid metabolism (60); Lipid metabolism > phytosterol metabolism (30); Lipid metabolism > lipid-A biosynthesis (8); Lipid metabolism > lipid trafficking (38); Lipid metabolism > lipid droplet-associated activities (18)

Lipid metabolism > fatty acid metabolism (195):
pp3c8_4960v3.1, pp3c12_12390v3.1, pp3c16_12600v3.1, pp3c26_540v3.1, pp3c15_25560v3.1, pp3c10_18380v3.1, pp3c14_6070v3.1, pp3c6_9270v3.1, pp3c15_11360v3.1, pp3c2_16180v3.1, pp3c16_5330v3.1, pp3c12_320v3.1, pp3c14_24710v3.1, pp3c15_8520v3.1, pp3c19_7430v3.1, pp3c9_5460v3.1, pp3c14_8480v3.1, pp3c6_21500v3.1, pp3c20_21940v3.1, pp3c2_21100v3.1, pp3c3_8340v3.1, pp3c17_17840v3.1, pp3c14_25550v3.1, pp3c14_21410v3.1, pp3c1_670v3.1,
pp3c8_6790v3.1, pp3c1_9600v3.1, pp3c3_28120v3.1, pp3c6_15090v3.1, pp3c23_9030v3.1, pp3c26_11060v3.1, pp3c24_4640v3.1, pp3c5_25300v3.1, pp3c24_290v3.1, pp3c15_22940v3.1, pp3c18_21060v3.1, pp3c23_19250v3.1, pp3c19_13340v3.1, pp3c11_21580v3.1, pp3c23_13630v3.1, pp3c4_21920v3.1, pp3c12_26220v3.1, pp3c7_2440v3.1, pp3c1_37250v3.1, pp3c4_11860v3.1, pp3c11_9640v3.1, pp3c11_3740v3.1, pp3c18_21068v3.1, pp3c15_6310v3.1, pp3c1_27900v3.1,
pp3c12_3090v3.1, pp3c18_21710v3.1, pp3c13_24470v3.1, pp3c13_14480v3.1, pp3c2_3730v3.1, pp3c26_4590v3.1, pp3c26_4220v3.1, pp3c20_22210v3.1, pp3c9_8960v3.1, pp3c17_15490v3.1, pp3c16_17920v3.1, pp3c2_4800v3.1, pp3c3_31430v3.1, pp3c21_10840v3.1, pp3c21_2490v3.1, pp3c7_17220v3.1, pp3c17_23650v3.1, pp3c19_18340v3.1, pp3c9_14620v3.1, pp3c10_910v3.1, pp3c14_25320v3.1, pp3c22_11160v3.1, pp3c2_25970v3.1, pp3c9_25990v3.1, pp3c4_20170v3.1,
pp3c13_4190v3.1, pp3c5_9590v3.1, pp3c27_4050v3.1, pp3c22_6000v3.1, pp3c12_16620v3.1, pp3c22_21700v3.1, pp3c12_16120v3.1, pp3c10_10860v3.1, pp3c16_20040v3.1, pp3c13_8990v3.1, pp3c12_7680v3.1, pp3c15_6540v3.1, pp3c18_20230v3.1, pp3c3_25400v3.1, pp3c15_8540v3.1, pp3c22_21680v3.1, pp3c24_6630v3.1, pp3c27_1710v3.1, pp3c22_4730v3.1, pp3c20_7570v3.1, pp3c8_7840v3.1, pp3c11_14950v3.1, pp3c23_17210v3.1, pp3c13_14790v3.1, pp3c17_24100v3.1,
pp3c4_25050v3.1, pp3c20_22510v3.1, pp3c4_3180v3.1, pp3c19_20600v3.1, pp3c4_24330v3.1, pp3c22_4180v3.1, pp3c21_6830v3.1, pp3c16_3210v3.1, pp3c2_20510v3.1, pp3c14_6330v3.1, pp3c21_4300v3.1, pp3c17_7080v3.1, pp3c7_12670v3.1, pp3s155_30v3.1, pp3c10_19260v3.1, pp3c4_17500v3.1, pp3c17_23740v3.1, pp3c25_1060v3.1, pp3c21_15300v3.1, pp3c1_15390v3.1, pp3c19_11090v3.1, pp3c1_9420v3.1, pp3c15_25170v3.1, pp3c21_18160v3.1, pp3c3_35300v3.1,
pp3c5_8300v3.1, pp3c1_9430v3.1, pp3c16_5340v3.1, pp3c13_9460v3.1, pp3c19_3790v3.1, pp3c4_9110v3.1, pp3c1_580v3.1, pp3c12_20620v3.1, pp3c1_7380v3.1, pp3c12_19430v3.1, pp3c1_12020v3.1, pp3c15_23330v3.1, pp3c22_260v3.1, pp3c7_10260v3.1, pp3c1_4010v3.1, pp3c9_6840v3.1, pp3c5_18920v3.1, pp3c12_25000v3.1, pp3c17_11810v3.1, pp3c27_2450v3.1, pp3c13_5460v3.1, pp3c3_26540v3.1, pp3c12_4540v3.1, pp3c13_20240v3.1, pp3c25_14890v3.1,
pp3c3_3290v3.1, pp3s70_130v3.1, pp3c25_5620v3.1, pp3s32_630v3.1, pp3c2_14160v3.1, pp3c8_1690v3.1, pp3c24_19300v3.1, q00761|accd_phypa, pp3c20_19160v3.1, pp3c9_19000v3.1, pp3c8_2050v3.1, pp3c9_11740v3.1, pp3c18_6510v3.1, pp3c10_2580v3.1, pp3c19_17220v3.1, pp3c11_11320v3.1, pp3c24_18560v3.1, pp3c9_22960v3.1, pp3c13_12570v3.1, pp3c13_22370v3.1, pp3c18_15010v3.1, pp3c17_24230v3.1, pp3c2_13410v3.1, pp3c9_5550v3.1, pp3c6_22940v3.1,
pp3c19_10110v3.1, pp3c1_26250v3.1, pp3c22_20660v3.1, pp3c23_11330v3.1, pp3c16_6370v3.1, pp3c15_5610v3.1, pp3c4_27400v3.1, pp3c3_31720v3.1, pp3c22_7980v3.1, pp3c12_7740v3.1, pp3c19_1490v3.1, pp3c12_23800v3.1, pp3c13_3620v3.1, pp3c24_9920v3.1, pp3c8_21910v3.1, pp3c7_2470v3.1, pp3c4_3170v3.1, pp3c4_2960v3.1, pp3c3_8980v3.1, pp3c1_16900v3.1

Lipid metabolism > glycerolipid metabolism (172):
pp3c10_13540v3.1, pp3c10_17510v3.1, pp3c10_24580v3.1, pp3c10_660v3.1, pp3c10_8450v3.1, pp3c11_16130v3.1, pp3c11_1660v3.1, pp3c11_17960v3.1, pp3c11_20440v3.1, pp3c11_20447v3.1, pp3c11_20720v3.1, pp3c11_25100v3.1, pp3c11_25102v3.1, pp3c11_26030v3.1, pp3c11_3620v3.1, pp3c11_3950v3.1, pp3c11_5550v3.1, pp3c11_8750v3.1, pp3c11_9320v3.1, pp3c11_9380v3.1, pp3c11_9420v3.1, pp3c11_9750v3.1, pp3c12_14310v3.1, pp3c12_3620v3.1, pp3c12_4190v3.1,
pp3c12_7930v3.1, pp3c13_11520v3.1, pp3c13_20340v3.1, pp3c13_3410v3.1, pp3c13_3440v3.1, pp3c13_8200v3.1, pp3c14_11070v3.1, pp3c14_11740v3.1, pp3c14_16980v3.1, pp3c14_1880v3.1, pp3c14_20110v3.1, pp3c14_24720v3.1, pp3c14_26010v3.1, pp3c14_26200v3.1, pp3c14_5980v3.1, pp3c15_10130v3.1, pp3c15_23830v3.1, pp3c15_6530v3.1, pp3c15_7420v3.1, pp3c16_10390v3.1, pp3c16_13170v3.1, pp3c16_13970v3.1, pp3c16_21270v3.1, pp3c16_7450v3.1, pp3c17_20330v3.1,
pp3c17_23500v3.1, pp3c17_7100v3.1, pp3c18_1900v3.1, pp3c18_8530v3.1, pp3c19_11000v3.1, pp3c19_2540v3.1, pp3c1_10090v3.1, pp3c1_14550v3.1, pp3c1_26750v3.1, pp3c1_37220v3.1, pp3c1_37310v3.1, pp3c1_38030v3.1, pp3c1_6200v3.1, pp3c1_8110v3.1, pp3c1_8111v3.1, pp3c20_11410v3.1, pp3c20_14280v3.1, pp3c20_22080v3.1, pp3c20_9340v3.1, pp3c21_13220v3.1, pp3c21_16490v3.1, pp3c21_16960v3.1, pp3c21_20050v3.1, pp3c21_6100v3.1, pp3c22_16960v3.1,
pp3c22_1870v3.1, pp3c22_20760v3.1, pp3c22_270v3.1, pp3c22_300v3.1, pp3c22_301v3.1, pp3c22_3050v3.1, pp3c23_13390v3.1, pp3c23_13660v3.1, pp3c23_13990v3.1, pp3c23_14820v3.1, pp3c23_17570v3.1, pp3c23_22550v3.1, pp3c23_8920v3.1, pp3c24_16880v3.1, pp3c24_1830v3.1, pp3c24_2640v3.1, pp3c25_7460v3.1, pp3c25_8670v3.1, pp3c26_4170v3.1, pp3c2_1520v3.1, pp3c2_18040v3.1, pp3c2_19690v3.1, pp3c2_20030v3.1, pp3c2_20500v3.1, pp3c2_30500v3.1,
pp3c2_32240v3.1, pp3c2_32750v3.1, pp3c2_37630v3.1, pp3c2_4420v3.1, pp3c2_530v3.1, pp3c3_10140v3.1, pp3c3_10160v3.1, pp3c3_10170v3.1, pp3c3_22850v3.1, pp3c3_27510v3.1, pp3c3_34940v3.1, pp3c3_4490v3.1, pp3c3_4660v3.1, pp3c3_4690v3.1, pp3c3_6740v3.1, pp3c4_10760v3.1, pp3c4_10762v3.1, pp3c4_15510v3.1, pp3c4_15740v3.1, pp3c4_16570v3.1, pp3c4_17380v3.1, pp3c4_17670v3.1, pp3c4_20200v3.1, pp3c4_24470v3.1, pp3c4_31530v3.1,
pp3c5_10000v3.1, pp3c5_1510v3.1, pp3c5_19250v3.1, pp3c5_19320v3.1, pp3c5_19880v3.1, pp3c5_21240v3.1, pp3c5_23710v3.1, pp3c5_26280v3.1, pp3c5_2710v3.1, pp3c5_3370v3.1, pp3c5_750v3.1, pp3c5_9670v3.1, pp3c6_11200v3.1, pp3c6_12040v3.1, pp3c6_18010v3.1, pp3c6_20800v3.1, pp3c6_25110v3.1, pp3c6_27300v3.1, pp3c6_29200v3.1, pp3c6_29290v3.1, pp3c6_3720v3.1, pp3c6_8260v3.1, pp3c7_17000v3.1, pp3c7_18290v3.1, pp3c7_18310v3.1,
pp3c7_18311v3.1, pp3c7_19140v3.1, pp3c7_2970v3.1, pp3c7_6500v3.1, pp3c7_6740v3.1, pp3c7_7840v3.1, pp3c8_10870v3.1, pp3c8_17260v3.1, pp3c8_1920v3.1, pp3c8_21680v3.1, pp3c8_3580v3.1, pp3c8_7870v3.1, pp3c8_920v3.1, pp3c9_12920v3.1, pp3c9_14130v3.1, pp3c9_17190v3.1, pp3c9_18050v3.1, pp3c9_24440v3.1, pp3c9_3890v3.1, pp3c9_570v3.1, pp3s42_220v3.1, pp3s67_90v3.1

Lipid metabolism > galactolipid and sulfolipid biosynthesis (15):
- pp3c10_9630v3.1
- pp3c11_19410v3.1
- pp3c11_3010v3.1
- pp3c11_3030v3.1
- pp3c13_21430v3.1
- pp3c15_4410v3.1
- pp3c18_19440v3.1
- pp3c19_16330v3.1
- pp3c20_1800v3.1
- pp3c22_15610v3.1
- pp3c23_20240v3.1
- pp3c3_16780v3.1
- pp3c7_21340v3.1
- pp3c7_3610v3.1
- pp3c9_8520v3.1

Lipid metabolism > sphingolipid metabolism (60):
- pp3c10_13010v3.1
- pp3c10_13730v3.1
- pp3c10_6970v3.1
- pp3c11_15430v3.1
- pp3c11_20050v3.1
- pp3c12_14130v3.1
- pp3c12_5420v3.1
- pp3c14_17730v3.1
- pp3c14_25720v3.1
- pp3c15_300v3.1
- pp3c15_4530v3.1
- pp3c15_4537v3.1
- pp3c16_2210v3.1
- pp3c16_7990v3.1
- pp3c17_13810v3.1
- pp3c17_17970v3.1
- pp3c18_13580v3.1
- pp3c18_17150v3.1
- pp3c18_17160v3.1
- pp3c18_640v3.1
- pp3c19_9050v3.1
- pp3c1_15060v3.1
- pp3c1_27360v3.1
- pp3c1_6500v3.1
- pp3c20_10120v3.1
- pp3c20_20340v3.1
- pp3c21_180v3.1
- pp3c22_14290v3.1
- pp3c23_1080v3.1
- pp3c23_10940v3.1
- pp3c23_17650v3.1
- pp3c23_19370v3.1
- pp3c23_19371v3.1
- pp3c25_1720v3.1
- pp3c25_6390v3.1
- pp3c2_22010v3.1
- pp3c2_26340v3.1
- pp3c2_32110v3.1
- pp3c2_4480v3.1
- pp3c3_15570v3.1
- pp3c3_23640v3.1
- pp3c3_30160v3.1
- pp3c4_11160v3.1
- pp3c4_15190v3.1
- pp3c4_15680v3.1
- pp3c4_17010v3.1
- pp3c4_25750v3.1
- pp3c4_4630v3.1
- pp3c5_18790v3.1
- pp3c5_18804v3.1
- pp3c5_3040v3.1
- pp3c6_10550v3.1
- pp3c6_28590v3.1
- pp3c7_11620v3.1
- pp3c7_5350v3.1
- pp3c7_7910v3.1
- pp3c8_19970v3.1
- pp3c8_21730v3.1
- pp3c9_8810v3.1
- pp3s32_330v3.1

Lipid metabolism > phytosterol metabolism (30):
pp3c10_2210v3.1, pp3c10_23080v3.1, pp3c11_20130v3.1, pp3c11_23950v3.1, pp3c11_26120v3.1, pp3c12_20130v3.1, pp3c12_350v3.1, pp3c14_10470v3.1, pp3c14_22450v3.1, pp3c16_12420v3.1, pp3c16_20320v3.1, pp3c17_1140v3.1, pp3c17_1680v3.1, pp3c19_15780v3.1, pp3c1_11690v3.1, pp3c24_10460v3.1, pp3c26_4700v3.1, pp3c2_18500v3.1, pp3c2_27810v3.1, pp3c3_10310v3.1, pp3c3_37820v3.1, pp3c3_9920v3.1, pp3c4_26740v3.1, pp3c4_31590v3.1, pp3c5_12410v3.1,
pp3c7_1450v3.1, pp3c7_650v3.1, pp3c8_15480v3.1, pp3c9_1480v3.1, pp3c9_19720v3.1

Lipid metabolism > lipid-A biosynthesis (8):
- pp3c10_3060v3.1
- pp3c10_3220v3.1
- pp3c17_14860v3.1
- pp3c19_1630v3.1
- pp3c21_8090v3.1
- pp3c3_1850v3.1
- pp3c4_25780v3.1
- pp3c5_18660v3.1

Lipid metabolism > lipid trafficking (38):
pp3c11_23720v3.1, pp3c11_3750v3.1, pp3c11_520v3.1, pp3c12_4060v3.1, pp3c14_11470v3.1, pp3c14_17400v3.1, pp3c14_17403v3.1, pp3c15_15520v3.1, pp3c15_18239v3.1, pp3c16_19020v3.1, pp3c17_21380v3.1, pp3c17_770v3.1, pp3c19_15950v3.1, pp3c19_8640v3.1, pp3c1_16480v3.1, pp3c1_36000v3.1, pp3c1_6750v3.1, pp3c20_17770v3.1, pp3c21_9810v3.1, pp3c23_15270v3.1, pp3c23_680v3.1, pp3c24_4350v3.1, pp3c25_3380v3.1, pp3c2_26770v3.1, pp3c2_5450v3.1,
pp3c2_9840v3.1, pp3c3_12480v3.1, pp3c3_18900v3.1, pp3c5_23880v3.1, pp3c5_23890v3.1, pp3c5_25780v3.1, pp3c5_7620v3.1, pp3c6_12690v3.1, pp3c7_112v3.1, pp3c7_11320v3.1, pp3c7_2800v3.1, pp3c7_3210v3.1, pp3c8_12410v3.1

Lipid metabolism > lipid droplet-associated activities (18):
pp3c2_9940v3.1, pp3c14_14360v3.1, pp3c19_21240v3.1, pp3c20_12760v3.1, pp3c1_27960v3.1, pp3c23_910v3.1, pp3c25_6290v3.1, pp3c1_28680v3.1, pp3c5_25020v3.1, pp3c6_9820v3.1, pp3c6_9570v3.1, pp3c3_38050v3.1, pp3c6_6400v3.1, pp3c9_2110v3.1, pp3c25_4290v3.1, pp3c6_2090v3.1, pp3c8_820v3.1, pp3c12_7310v3.1
